One subsystem of 16bestgem Fragilariopsis cylindrus, a genome-scale metabolic model of Fragilariopsis cylindrus: 7 reactions and 4 genes.

reaction | equation | compartment | EC | gene rule | PMID
tyrosinase | L-tyrosine + dioxygen => dopaquinone + H2O | cytosol | - | (FRACYDRAFT_291508) or (FRACYDRAFT_191588) or (FRACYDRAFT_234770 and FRACYDRAFT_291506) | -
R08848 | dopaquinone + L-cysteine => 5-S-cysteinyldopa | cytosol | - | - | -
RXN-18895 | 5-S-cysteinyldopa + dopaquinone => 5-S-cysteinyldopaquinone + L-dopa | cytosol | - | - | -
RXN-18896 | 5-S-cysteinyldopaquinone => H+ + 7-[(2S)-2-amino-2-carboxylatoethyl]-5-hydroxy-2H-1,4-benzothiazine-3-carboxylate + H2O | cytosol | - | - | -
RXN-18894 | 2-S-cysteinyldopa + dopaquinone => 2-S-cysteinyldopaquinone + L-dopa | cytosol | - | - | -
RXN-18897 | 2-S-cysteinyldopaquinone => 8-[(2S)-2-amino-2-carboxylatoethyl]-5-hydroxy-2H-1,4-benzothiazine-3-carboxylate + H2O + H+ | cytosol | - | - | -
RXN-18899 | dopaquinone + L-cysteine => 2-S-cysteinyldopa | cytosol | - | - | -

Genes: FRACYDRAFT_291508, FRACYDRAFT_191588, FRACYDRAFT_234770, FRACYDRAFT_291506

Subsystem: pheomelanin biosynthesis